Glycolysis / Gluconeogenesis in Burkholderia sp. (strain CCGE1002)
Subsystem of Path2Models BMID000000141781, a genome-scale metabolic model of Burkholderia sp. (strain CCGE1002). It holds 43 reactions and 111 genes.
The model assigns no subsystems; reactions are grouped by the KEGG pathway of their KEGG reaction, so a group may be only a fragment of its pathway. Arrows are two-way because the pipeline did not curate directions.

- D-fructofuranose 1,6-bisphosphate(4-) ⇌ D-glyceraldehyde 3-phosphate + glycerone phosphate in the intracellular. D-fructose-1,6-bisphosphate D-glyceraldehyde-3-phosphate-lyase (glycerone-phosphate-forming) (EC 4.1.2.13), encoded by BC1002_2535 or BC1002_3213 or BC1002_3891 or MetaCyc_GJ7J_3283_MONOMER or MetaCyc_GJ7J_3970_MONOMER or MetaCyc_GJ7J_2586_MONOMER. KEGG R01068, R01070.
- H(+) + NADH(2-) + 3-phosphonato-D-glyceroyl phosphate(4-) ⇌ D-glyceraldehyde 3-phosphate + NAD(+) + phosphate in the intracellular. D-glyceraldehyde-3-phosphate:NAD+ oxidoreductase (phosphorylating) (EC 1.2.1.12, 1.2.1.13, 1.2.1.59), encoded by BC1002_2652 or MetaCyc_GJ7J_2705_MONOMER. KEGG R01061.
- glycerone phosphate ⇌ D-glyceraldehyde 3-phosphate in the intracellular. D-glyceraldehyde-3-phosphate aldose-ketose-isomerase (EC 5.3.1.1), encoded by BC1002_0954 or MetaCyc_GJ7J_963_MONOMER. KEGG R01015.
- H(+) + 3-phosphonato-D-glyceroyl phosphate(4-) + NADPH ⇌ NADP(+) + D-glyceraldehyde 3-phosphate + phosphate in the intracellular. D-glyceraldehyde-3-phosphate:NADP+ oxidoreductase (phosphorylating) (EC 1.2.1.13, 1.2.1.59), encoded by BC1002_2652 or MetaCyc_GJ7J_2705_MONOMER. KEGG R01063.
- 2 H(+) + 3-phospho-D-glycerate + 2 reduced ferredoxin ⇌ 2 oxidized ferredoxin + H2O + D-glyceraldehyde 3-phosphate in the intracellular. D-glyceraldehyde-3-phosphate:ferredoxin oxidoreductase (EC 1.2.7.5, 1.2.7.6), no gene assigned. KEGG R07159.
- H(+) + CO(2) + reduced ferredoxin + acetyl-CoA(4-) ⇌ CoA + oxidized ferredoxin + pyruvate in the intracellular. pyruvate:ferredoxin 2-oxidoreductase (CoA-acetylating) (EC 1.2.7.-, 1.2.7.1), encoded by BC1002_1199 or BC1002_1901 or BC1002_1902 or BC1002_1903 or BC1002_5371 or BC1002_5941 or BC1002_5942 or BC1002_5943 or BC1002_6669 or BC1002_6670 or BC1002_6671 or MetaCyc_GJ7J_167_MONOMER or MetaCyc_GJ7J_2995_MONOMER. KEGG R01196.
- H(+) + H(+) + pyruvate + Thiamine diphosphate ⇌ CO(2) + 2-Hydroxyethyl-ThPP in the intracellular. pyruvate:thiamin diphosphate acetaldehydetransferase (decarboxylating) (EC 1.2.4.1, 2.2.1.6, 4.1.1.1), encoded by BC1002_1903 or BC1002_5371 or BC1002_5942 or BC1002_5943 or BC1002_6669 or BC1002_6670 or BC1002_0876 or BC1002_0941 or BC1002_0942 or BC1002_3090 or BC1002_3374 or BC1002_1199 or BC1002_1901 or BC1002_1902 or BC1002_5941 or BC1002_6671 or MetaCyc_GJ7J_6040_MONOMER or MetaCyc_GJ7J_6763_MONOMER. KEGG R00014.
- H(+) + [Dihydrolipoyllysine-residue acetyltransferase] S-acetyldihydrolipoyllysine + Thiamine diphosphate ⇌ 2-Hydroxyethyl-ThPP + Enzyme N6-(lipoyl)lysine in the intracellular. R03270 (EC 1.2.4.1), encoded by BC1002_1903 or BC1002_5371 or BC1002_5942 or BC1002_5943 or BC1002_6669 or BC1002_6670 or BC1002_1199 or BC1002_1901 or BC1002_1902 or BC1002_5941 or BC1002_6671. KEGG R03270.
- H(+) + NADH(2-) + Enzyme N6-(lipoyl)lysine ⇌ dihydrolipoylprotein + NAD(+) in the intracellular. enzyme N6-(dihydrolipoyl)lysine:NAD+ oxidoreductase (EC 1.8.1.4), encoded by BC1002_1199 or BC1002_1901 or BC1002_1197 or BC1002_1198 or BC1002_1902 or BC1002_1903 or BC1002_5371 or BC1002_5941 or BC1002_5942 or BC1002_5943 or BC1002_6669 or BC1002_6670 or BC1002_6671. KEGG R07618.
- dihydrolipoylprotein + acetyl-CoA(4-) ⇌ CoA + [Dihydrolipoyllysine-residue acetyltransferase] S-acetyldihydrolipoyllysine in the intracellular. acetyl-CoA:enzyme N6-(dihydrolipoyl)lysine S-acetyltransferase (EC 2.3.1.12), encoded by BC1002_1902 or BC1002_5941 or BC1002_6671 or BC1002_1199 or BC1002_1901 or BC1002_1903 or BC1002_5371 or BC1002_5942 or BC1002_5943 or BC1002_6669 or BC1002_6670. KEGG R02569.
- H2O + acetaldehyde + NAD(+) ⇌ 2 H(+) + NADH(2-) + acetate in the intracellular. Acetaldehyde:NAD+ oxidoreductase (EC 1.17.1.4, 1.2.1.18, 1.2.1.19, 1.2.1.21, 1.2.1.22, 1.2.1.24, 1.2.1.28, 1.2.1.3, 1.2.1.31, 1.2.1.32, 1.2.1.36, 1.2.1.39, 1.2.1.41, 1.2.1.46, 1.2.1.47, 1.2.1.48, 1.2.1.5, 1.2.1.69, 1.2.1.8, 1.5.1.12), encoded by BC1002_0785 or BC1002_0792 or BC1002_1150 or BC1002_3167 or BC1002_4543 or BC1002_5332 or BC1002_6316 or MetaCyc_GJ7J_5848_MONOMER or MetaCyc_GJ7J_6293_MONOMER or MetaCyc_GJ7J_6309_MONOMER or MetaCyc_GJ7J_6411_MONOMER or MetaCyc_GJ7J_3763_MONOMER or MetaCyc_GJ7J_4138_MONOMER or MetaCyc_GJ7J_4623_MONOMER or MetaCyc_GJ7J_5419_MONOMER or MetaCyc_GJ7J_5620_MONOMER or MetaCyc_GJ7J_886_MONOMER or MetaCyc_GJ7J_1166_MONOMER or MetaCyc_GJ7J_1660_MONOMER or MetaCyc_GJ7J_3049_MONOMER or MetaCyc_GJ7J_3237_MONOMER. KEGG R00710.
- diphosphate(3-) + AMP + acetyl-CoA(4-) ⇌ CoA + acetate + ATP in the intracellular. Acetate:CoA ligase (AMP-forming) (EC 6.2.1.1), encoded by BC1002_1033 or BC1002_1985 or BC1002_4209 or MetaCyc_GJ7J_1048_MONOMER. KEGG R00235.
- H2O + NADP(+) + acetaldehyde ⇌ 2 H(+) + acetate + NADPH in the intracellular. Acetaldehyde:NADP+ oxidoreductase (EC 1.2.1.3, 1.2.1.4, 1.2.1.5), encoded by BC1002_0785 or BC1002_0792 or BC1002_1150 or BC1002_3167 or BC1002_4543 or BC1002_5332 or BC1002_6316. KEGG R00711.
- CoA + acetate + ATP ⇌ acetyl-CoA(4-) + ADP + phosphate in the intracellular. Acetate:CoA ligase (ADP-forming) (EC 6.2.1.13), encoded by BC1002_1033 or BC1002_1985 or BC1002_4209 or MetaCyc_GJ7J_5243_MONOMER. KEGG R00229.
- H(+) + NADH(2-) + acetaldehyde ⇌ ethanol + NAD(+) in the intracellular. ethanol:NAD+ oxidoreductase (EC 1.1.1.1, 1.1.1.6, 1.1.1.71, 1.1.1.78), encoded by BC1002_1594 or BC1002_4111 or BC1002_4131 or BC1002_5918 or BC1002_6141 or BC1002_1266 or MetaCyc_GJ7J_925_MONOMER or MetaCyc_GJ7J_1423_MONOMER or MetaCyc_GJ7J_1503_MONOMER. KEGG R00754.
- 2 H(+) + 2 ferrocytochrome c + acetaldehyde ⇌ 2 ferricytochrome c + ethanol in the intracellular. ethanol:cytochrome c oxidoreductase (EC 1.1.2.8), encoded by BC1002_1266 or BC1002_1594 or BC1002_4111 or BC1002_4131 or BC1002_5918 or BC1002_6141. KEGG R05198.
- H(+) + NADPH + acetaldehyde ⇌ ethanol + NADP(+) in the intracellular. Ethanol:NADP+ oxidoreductase (EC 1.1.1.1, 1.1.1.184, 1.1.1.191, 1.1.1.2, 1.1.1.21, 1.1.1.215, 1.1.1.263, 1.1.1.265, 1.1.1.283, 1.1.1.71, 1.1.1.72, 1.1.1.79, 1.1.1.91), encoded by BC1002_1266 or BC1002_1594 or BC1002_4111 or BC1002_4131 or BC1002_5918 or BC1002_6141. KEGG R00746.
- 2 H(+) + 2 a reduced cytochrome cL + acetaldehyde ⇌ ethanol + 2 Cytochrome cL in the intracellular. ethanol:cytochrome c oxidoreductase (EC 1.1.2.7), encoded by BC1002_1266 or BC1002_1594 or BC1002_4111 or BC1002_4131 or BC1002_5918 or BC1002_6141. KEGG R09127.
- H(+) + NADH(2-) + pyruvate ⇌ (S)-lactate + NAD(+) in the intracellular. (S)-Lactate:NAD+ oxidoreductase (EC 1.1.1.27), encoded by BC1002_3504 or BC1002_5501 or MetaCyc_GJ7J_3574_MONOMER or MetaCyc_GJ7J_3818_MONOMER or MetaCyc_GJ7J_4121_MONOMER. KEGG R00703.
- H(+) + oxaloacetate + GTP ⇌ CO(2) + GDP(2-) + phosphoenolpyruvate in the intracellular. GTP:oxaloacetate carboxy-lyase (adding GTP;phosphoenolpyruvate-forming) (EC 4.1.1.32), encoded by BC1002_0020 or BC1002_0773 or MetaCyc_GJ7J_21_MONOMER. KEGG R00431.
- H(+) + CO(2) + phosphoenolpyruvate + IDP ⇌ ITP(3-) + oxaloacetate in the intracellular. ITP:oxaloacetate carboxy-lyase (adding ITP; phosphoenolpyruvate-forming) (EC 4.1.1.32, 4.1.1.49), encoded by BC1002_0020 or BC1002_0773. KEGG R00726.
- CO(2) + ADP + phosphoenolpyruvate ⇌ ATP + oxaloacetate in the intracellular. ATP:oxaloacetate carboxy-lyase (transphosphorylating;phosphoenolpyruvate-forming) (EC 4.1.1.49), encoded by BC1002_0020 or BC1002_0773. KEGG R00341.
- pyruvate + ATP ⇌ H(+) + ADP + phosphoenolpyruvate in the intracellular. ATP:pyruvate 2-O-phosphotransferase (EC 2.7.1.40), encoded by BC1002_2536 or BC1002_1856 or BC1002_1756 or BC1002_6692 or MetaCyc_GJ7J_6204_MONOMER or MetaCyc_GJ7J_2587_MONOMER. KEGG R00200.
- H2O + phosphoenolpyruvate ⇌ 2-phospho-D-glycerate in the intracellular. 2-phospho-D-glycerate hydro-lyase (phosphoenolpyruvate-forming) (EC 4.2.1.11), encoded by BC1002_1872 or MetaCyc_GJ7J_1902_MONOMER. KEGG R00658.
- 3-phospho-D-glycerate ⇌ 2-phospho-D-glycerate in the intracellular. 2-Phospho-D-glycerate 2,3-phosphomutase (EC 5.4.2.1, 5.4.2.4), encoded by BC1002_0260 or BC1002_0631 or BC1002_0982 or BC1002_2614 or MetaCyc_GJ7J_5397_MONOMER or MetaCyc_GJ7J_637_MONOMER or MetaCyc_GJ7J_992_MONOMER or MetaCyc_GJ7J_2666_MONOMER or MetaCyc_GJ7J_3127_MONOMER. KEGG R01518.
- H2O + D-fructofuranose 1,6-bisphosphate(4-) ⇌ beta-D-fructofuranose 6-phosphate(2-) + phosphate in the intracellular. D-Fructose-1,6-bisphosphate 1-phosphohydrolase (EC 3.1.3.11), encoded by BC1002_2284 or BC1002_3210 or MetaCyc_GJ7J_3280_MONOMER or MetaCyc_GJ7J_2328_MONOMER. KEGG R00762, R04780.
- beta-D-fructofuranose 6-phosphate(2-) ⇌ alpha-D-glucose 6-phosphate(2-) in the intracellular. alpha-D-Glucose 6-phosphate ketol-isomerase (EC 5.3.1.9), encoded by BC1002_1463 or MetaCyc_GJ7J_1487_MONOMER. KEGG R02740.
- 2 H(+) + alpha-D-glucose 6-phosphate(2-) + Protein histidine ⇌ D-glucopyranose + Protein N(pi)-phospho-L-histidine in the intracellular. Protein-N(pai)-phosphohistidine:sugar N(pai)-phosphotransferase (EC 2.7.1.69), encoded by BC1002_5514. KEGG R02738.
- alpha-D-glucose 6-phosphate(2-) ⇌ alpha-D-glucose 1-phosphate(2-) in the intracellular. alpha-D-Glucose 1-phosphate 1,6-phosphomutase (EC 5.4.2.10, 5.4.2.2, 5.4.2.5, 5.4.2.6, 5.4.2.8), encoded by BC1002_0655 or MetaCyc_GJ7J_661_MONOMER. KEGG R00959.
- alpha-D-glucose 6-phosphate(2-) ⇌ beta-D-glucose 6-phosphate(2-) in the intracellular. alpha-D-Glucose 6-phosphate ketol-isomerase (EC 5.1.3.15, 5.3.1.9), encoded by BC1002_1463. KEGG R02739.
- beta-D-fructofuranose 6-phosphate(2-) ⇌ beta-D-glucose 6-phosphate(2-) in the intracellular. D-glucose-6-phosphate aldose-ketose-isomerase (EC 5.3.1.9), encoded by BC1002_1463 or MetaCyc_GJ7J_1487_MONOMER. KEGG R00771, R03321.
- H(+) + beta-D-glucose 6-phosphate(2-) + ADP ⇌ beta-D-glucose + ATP in the intracellular. ATP:beta-D-glucose 6-phosphotransferase (EC 2.7.1.1, 2.7.1.2), encoded by BC1002_0740 or BC1002_5018 or MetaCyc_GJ7J_747_MONOMER. KEGG R01600.
- beta-D-glucose ⇌ alpha-D-glucose in the intracellular. D-glucose 1-epimerase (EC 5.1.3.3), encoded by BC1002_5299 or MetaCyc_GJ7J_2107_MONOMER or MetaCyc_GJ7J_2717_MONOMER or MetaCyc_GJ7J_5381_MONOMER. KEGG R01602.
- H(+) + alpha-D-glucose 6-phosphate(2-) + ADP ⇌ ATP + alpha-D-glucose in the intracellular. ATP:alpha-D-glucose 6-phosphotransferase (EC 2.7.1.1, 2.7.1.2), encoded by BC1002_0740 or BC1002_5018. KEGG R01786.
- an oligophosphate + alpha-D-glucose ⇌ an oligophosphate + alpha-D-glucose 6-phosphate(2-) in the intracellular. Polyphosphate:D-glucose 6-phosphotransferase (EC 2.7.1.63), encoded by BC1002_5018 or BC1002_0740. KEGG R02189.
- beta-D-glucose + an oligophosphate ⇌ an oligophosphate + beta-D-glucose 6-phosphate(2-) in the intracellular. Polyphosphate:D-glucose 6-phosphotransferase (EC 2.7.1.63), encoded by BC1002_5018 or BC1002_0740. KEGG R02187.
- H(+) + AMP + beta-D-glucose 6-phosphate(2-) ⇌ beta-D-glucose + ADP in the intracellular. ADP:D-glucose 6-phosphotransferase (EC 2.7.1.147), encoded by BC1002_0740 or BC1002_5018. KEGG R09086.
- H2O + alpha-D-glucose 6-phosphate(2-) ⇌ phosphate + alpha-D-glucose in the intracellular. alpha-D-Glucose 6-phosphate phosphohydrolase (EC 3.1.3.9), encoded by BC1002_0740 or BC1002_5018. KEGG R01788.
- H(+) + AMP + alpha-D-glucose 6-phosphate(2-) ⇌ ADP + alpha-D-glucose in the intracellular. ADP:D-glucose 6-phosphotransferase (EC 2.7.1.147), encoded by BC1002_0740 or BC1002_5018. KEGG R09085.
- H(+) + D-fructofuranose 1,6-bisphosphate(4-) + ADP ⇌ ATP + beta-D-fructofuranose 6-phosphate(2-) in the intracellular. ATP:D-fructose-6-phosphate 1-phosphotransferase (EC 2.7.1.11), encoded by BC1002_2284 or BC1002_3210. KEGG R00756, R04779.
- H(+) + AMP + D-fructofuranose 1,6-bisphosphate(4-) ⇌ ADP + beta-D-fructofuranose 6-phosphate(2-) in the intracellular. ADP:D-fructose-6-phosphate 1-phosphotransferase (EC 2.7.1.146), encoded by BC1002_2284 or BC1002_3210. KEGG R05805, R09084.
- H(+) + 2,3-bisphosphonato-D-glycerate(5-) ⇌ 3-phosphonato-D-glyceroyl phosphate(4-) in the intracellular. 3-phospho-D-glycerate 1,2-phosphomutase (EC 5.4.2.1, 5.4.2.4), encoded by MetaCyc_GJ7J_264_MONOMER. KEGG R01662.
- 3-phosphonato-D-glyceroyl phosphate(4-) + ADP ⇌ 3-phospho-D-glycerate + ATP in the intracellular. ATP:3-phospho-D-glycerate 1-phosphotransferase (EC 2.7.2.3), encoded by BC1002_2537 or MetaCyc_GJ7J_2588_MONOMER. KEGG R01512.